Oxidoreductases: acting on the aldehyde or oxo group of donors (EC 1.2) in the metabolic network rhea_AEDAE of Aedes aegypti (Yellowfever mosquito) (Culex aegypti)

- methylmalonate-semialdehyde dehydrogenase (CoA acylating): hydrogencarbonate + propanoyl-CoA + NADH + H(+) <=> CoA + NAD(+) + 2-methyl-3-oxopropanoate + H2O [generic compartment 1]. Genes: LOC5568558. EC 1.2.1.27
- methylmalonate-semialdehyde dehydrogenase (CoA acylating): hydrogencarbonate + acetyl-CoA + NADH + H(+) <=> CoA + NAD(+) + 3-oxopropanoate + H2O [generic compartment 1]. Genes: LOC5568558. EC 1.2.1.27
